Organism: Mus musculus
Source: Rat Genome Database disease ontology annotations
Evidence codes: ISO sequence orthology

Genes annotated directly (1):
- Fli1 (Fli1 proto-oncogene, ETS transcription factor): ISO from ClinVar PMID:25741868

Disease: Jacobsen Syndrome
A chromosomal deletion syndrome that is characterized by growth retardation, psychomotor retardation, distinctive facial features, skeletal abnormalities, and isoimmune thrombocytopenia that has material basis in deletion of terminal chromosome 11q.
Identifier: DOID:0111723
Synonyms: 11q23 deletion disorder; 11q deletion disorder; 11q deletion syndrome; 11q terminal deletion disorder; chromosome 11q deletion syndrome; Jacobsen distal 11q deletion syndrome
Parent terms: is a chromosomal deletion syndrome; is a thrombocytopenia
